Chorismate biosynthesis in Flexibacter flexilis DSM 6793

Class: Metabolic intermediate biosynthesis. Proteins placed by automatic annotation (unreviewed entries).

Sub-pathway: chorismate from D-erythrose 4-phosphate and phosphoenolpyruvate
Step 3 of 7: 3-dehydroquinate dehydratase (EC 4.2.1.10). Genes: aroQ (SAMN05421780_101513, A0A1I1E3C9)
  3-dehydroquinate = 3-dehydroshikimate + H2O [RHEA:21096]
Step 5 of 7: shikimate kinase (EC 2.7.1.71). Genes: aroK (SAMN05421780_11262, A0A1I1N3N8)
  shikimate + ATP = 3-phosphoshikimate + ADP + H(+) [RHEA:13121]
Step 6 of 7: 3-phosphoshikimate 1-carboxyvinyltransferase (EC 2.5.1.19). Genes: aroA (SAMN05421780_10779, A0A1I1KT16)
  3-phosphoshikimate + phosphoenolpyruvate = 5-O-(1-carboxyvinyl)-3-phosphoshikimate + phosphate [RHEA:21256]
Step 7 of 7: chorismate synthase (EC 4.2.3.5). Genes: aroC (SAMN05421780_104116, A0A1I1I3D8)
  5-O-(1-carboxyvinyl)-3-phosphoshikimate = chorismate + phosphate [RHEA:21020]
